Organism: Heterocephalus glaber
Source: Rat Genome Database Pathway Ontology annotations
Evidence codes: ISO sequence orthology

Genes annotated directly (1):
- Sos1 (SOS Ras/Rac guanine nucleotide exchange factor 1): ISO PMID:15728722

Further genes annotated to more specific terms (5):
Rheb, Tp73, Ager, Erbb2, Hmga2

Pathway: Ras family mediated signaling pathway
The Ras family mediated signaling pathways are primarily involved in the regulation of gene expression.
Identifier: PW:0000158
Parent terms: is a Ras superfamily mediated signaling pathway
Child terms with annotated genes: Rheb mediated signaling pathway (1); Ras mediated signaling pathway (4)
